Gluconeogenesis in Rhodanobacter fulvus Jip2

Class: Carbohydrate biosynthesis. Proteins placed by automatic annotation (unreviewed entries).

Member: pyruvate, water dikinase (EC 2.7.9.2). Genes: UU9_15572 (I4VJW8)
  pyruvate + ATP + H2O = phosphoenolpyruvate + AMP + phosphate + 2 H(+) [RHEA:11364]
Member: glucose-6-phosphate isomerase (EC 5.3.1.9). Genes: pgi (UU9_09107, I4VQJ5)
  alpha-D-glucose 6-phosphate = beta-D-fructose 6-phosphate [RHEA:11816]
Member: triose-phosphate isomerase (EC 5.3.1.1). Genes: tpiA (UU9_05449, I4VSN3)
  D-glyceraldehyde 3-phosphate = dihydroxyacetone phosphate [RHEA:18585]
